# RASGEF1A
Organism: Homo sapiens
Evidence: text mining, prediction, high-throughput screens or automatic expansion of pathway diagrams; not curated as such by hand
Identifier: Q8N9B8
Protein name: Ras-GEF domain-containing family member 1A

Text-mined or predicted regulation:
Transcription factors without a cited paper, each regulates transcription of RASGEF1A: CTCF, ZNF263 [PAZAR, ReMap, DoRothEA confidence B]; EGR1 [JASPAR, PAZAR, DoRothEA confidence C]; ESR1, ETS1, FOS, FOXA1, TFAP2C [PAZAR, DoRothEA confidence D]; HSF1, KDM5B, KLF13, MAF, NR2F1, PRDM14, REST, ZNF143 [ReMap, DoRothEA confidence D]; THAP1 [JASPAR, ReMap, DoRothEA confidence C]